Peptidyl-diphthamide biosynthesis in Pseudoatta argentina

Class: Protein modification. Proteins placed by automatic annotation (unreviewed entries).

Member: diphthine--ammonia ligase (EC 6.3.1.14). Genes: Dph6 (G6Z78_0003131, A0A836EG81)
  diphthine-[translation elongation factor 2] + NH4(+) + ATP = diphthamide-[translation elongation factor 2] + AMP + diphosphate + H(+) [RHEA:19753]
Member: 2-(3-amino-3-carboxypropyl)histidine synthase (EC 2.5.1.108). Genes: Dph1 (G6Z78_0009405, A0A836FK78)
  L-histidyl-[translation elongation factor 2] + S-adenosyl-L-methionine = 2-[(3S)-amino-3-carboxypropyl]-L-histidyl-[translation elongation factor 2] + S-methyl-5'-thioadenosine + H(+) [RHEA:36783]
Member: diphthine methyl ester synthase (EC 2.1.1.314). Genes: Dph5 (G6Z78_0004204, A0A836ERN2)
  2-[(3S)-amino-3-carboxypropyl]-L-histidyl-[translation elongation factor 2] + 4 S-adenosyl-L-methionine = diphthine methyl ester-[translation elongation factor 2] + 4 S-adenosyl-L-homocysteine + 3 H(+) [RHEA:42652]
Other members. Genes: Dph2 (G6Z78_0009598, A0A836E565)
